One subsystem of AGORA2 Proteus vulgaris NCTC13145, a genome-scale metabolic model of Proteus vulgaris NCTC13145, version 2.01: 25 reactions and 34 genes.
Reactions are grouped by the subsystem they have in other AGORA2 strains.

1. aspartate kinase, irreversible
   L-aspartate + ATP → 4-Phospho-L-aspartate + ADP  (cytoplasm)
   Genes: Proteus_vulgaris_NCTC13145__.RAST.CDS.2447 or Proteus_vulgaris_NCTC13145__.RAST.CDS.1355 or Proteus_vulgaris_NCTC13145__.RAST.CDS.1854

2. aspartate-semialdehyde dehydrogenase, EC 1.2.1.11
   L-Aspartate 4-semialdehyde + NADP+ + phosphate ⇌ 4-Phospho-L-aspartate + H+ + NADPH  (cytoplasm)
   Genes: Proteus_vulgaris_NCTC13145__.RAST.CDS.3062 or Proteus_vulgaris_NCTC13145__.RAST.CDS.1744

3. Choline sulfate sulfohydrolase, EC 3.1.6.6
   Choline sulfate + H2O → Choline + H+ + sulfate  (cytoplasm)
   Genes: Proteus_vulgaris_NCTC13145__.RAST.CDS.781 or Proteus_vulgaris_NCTC13145__.RAST.CDS.780

4. choline dehydrogenase, EC 1.1.1.-, 1.1.1.1
   Choline + NAD+ → betaine aldehyde + H+ + NADH  (cytoplasm)
   Genes: Proteus_vulgaris_NCTC13145__.RAST.CDS.3553

5. betaine-aldehyde dehydrogenase, EC 1.2.1.8
   betaine aldehyde + H2O + NAD+ → glycine betaine + 2 H+ + NADH  (cytoplasm)
   Genes: Proteus_vulgaris_NCTC13145__.RAST.CDS.3552

6. betaine-aldehyde dehydrogenase, EC 1.2.1.8
   betaine aldehyde + H2O + NADP+ → glycine betaine + 2 H+ + NADPH  (cytoplasm)
   Genes: Proteus_vulgaris_NCTC13145__.RAST.CDS.3552

7. glycerate dehydrogenase, EC 1.1.1.29
   H+ + 3-hydroxypyruvate + NADH ⇌ D-glycerate + NAD+  (cytoplasm)
   Genes: Proteus_vulgaris_NCTC13145__.RAST.CDS.627

8. Glycerate dehydrogenase (NADP), EC 1.1.1.79, 1.1.1.81
   H+ + 3-hydroxypyruvate + NADPH ⇌ D-glycerate + NADP+  (cytoplasm)
   Genes: Proteus_vulgaris_NCTC13145__.RAST.CDS.627

9. homoserine dehydrogenase (NADH), EC 1.1.1.3
   L-homoserine + NAD+ ⇌ L-Aspartate 4-semialdehyde + H+ + NADH  (cytoplasm)
   Genes: Proteus_vulgaris_NCTC13145__.RAST.CDS.2447 or Proteus_vulgaris_NCTC13145__.RAST.CDS.1854

10. homoserine dehydrogenase (NADPH), EC 1.1.1.3
   L-homoserine + NADP+ ⇌ L-Aspartate 4-semialdehyde + H+ + NADPH  (cytoplasm)
   Genes: Proteus_vulgaris_NCTC13145__.RAST.CDS.1854 or Proteus_vulgaris_NCTC13145__.RAST.CDS.2447

11. homoserine kinase, EC 2.7.1.39
   ATP + L-homoserine → ADP + H+ + O-phosphonato-L-homoserine(2-)  (cytoplasm)
   Genes: Proteus_vulgaris_NCTC13145__.RAST.CDS.2448

12. Threonine Synthase, EC 4.2.3.1
   H2O + O-phosphonato-L-homoserine(2-) → phosphate + L-threonine  (cytoplasm)
   Genes: Proteus_vulgaris_NCTC13145__.RAST.CDS.2450 or Proteus_vulgaris_NCTC13145__.RAST.CDS.2449

13. Threonine aldolase
   L-threonine → Acetaldehyde + Glycine  (cytoplasm)
   Genes: Proteus_vulgaris_NCTC13145__.RAST.CDS.3824

14. glycine-cleavage complex, EC 1.4.4.2
   Glycine + H+ + Lipoylprotein → S-Aminomethyldihydrolipoylprotein + CO2  (cytoplasm)
   Genes: Proteus_vulgaris_NCTC13145__.RAST.CDS.660 or Proteus_vulgaris_NCTC13145__.RAST.CDS.661

15. glycine cleavage complex, EC 2.1.2.10
   S-Aminomethyldihydrolipoylprotein + 5,6,7,8-Tetrahydrofolate → Dihydrolipolprotein + 5,10-Methylenetetrahydrofolate + Ammonium  (cytoplasm)
   Genes: Proteus_vulgaris_NCTC13145__.RAST.CDS.663 and Proteus_vulgaris_NCTC13145__.RAST.CDS.662

16. glycine-cleavage complex, EC 1.8.1.4
   Dihydrolipolprotein + NAD+ → H+ + Lipoylprotein + NADH  (cytoplasm)
   Genes: Proteus_vulgaris_NCTC13145__.RAST.CDS.689 or (Proteus_vulgaris_NCTC13145__.RAST.CDS.662 and (Proteus_vulgaris_NCTC13145__.RAST.CDS.660 or Proteus_vulgaris_NCTC13145__.RAST.CDS.661)) or (Proteus_vulgaris_NCTC13145__.RAST.CDS.662 and unknown genes

17. Glycine Hydroxymethyltransferase, Reversible, EC 2.1.2.1
   L-serine + 5,6,7,8-Tetrahydrofolate ⇌ Glycine + H2O + 5,10-Methylenetetrahydrofolate  (cytoplasm)
   Genes: Proteus_vulgaris_NCTC13145__.RAST.CDS.541

18. glycine C-acetyltransferase irreversible
   Acetyl-CoA + Glycine → L-2-amino-3-oxobutanoic acid + CoA  (cytoplasm)
   Genes: Proteus_vulgaris_NCTC13145__.RAST.CDS.1800

19. L-threonine dehydrogenase, EC 1.1.1.103
   NAD+ + L-threonine → L-2-amino-3-oxobutanoic acid + H+ + NADH  (cytoplasm)
   Genes: Proteus_vulgaris_NCTC13145__.RAST.CDS.1801

20. L-Threonine Deaminase, EC 4.3.1.19
   L-threonine → 2-Oxobutanoate + Ammonium  (cytoplasm)
   Genes: Proteus_vulgaris_NCTC13145__.RAST.CDS.1933

21. 3-Phospho-D-glycerateNAD+ 2-oxidoreductase, EC 1.1.1.95
   3-Phospho-D-glycerate + NAD+ ⇌ 3-phosphonatooxypyruvate(3-) + H+ + NADH  (cytoplasm)
   Genes: Proteus_vulgaris_NCTC13145__.RAST.CDS.673

22. Phosphoserine Transaminase, EC 2.6.1.52
   3-phosphonatooxypyruvate(3-) + L-glutamate → 2-Oxoglutarate + O-Phospho-L-serine  (cytoplasm)
   Genes: Proteus_vulgaris_NCTC13145__.RAST.CDS.342

23. Phosphoserine Phosphatase (L-Serine), EC 3.1.3.3
   H2O + O-Phospho-L-serine → phosphate + L-serine  (cytoplasm)
   Genes: Proteus_vulgaris_NCTC13145__.RAST.CDS.1091 or Proteus_vulgaris_NCTC13145__.RAST.CDS.1175 or Proteus_vulgaris_NCTC13145__.RAST.CDS.1176 or Proteus_vulgaris_NCTC13145__.RAST.CDS.1379

24. sarcosine oxidase, EC 1.5.3.1
   H2O + O2 + Sarcosine → formaldehyde + Glycine + Hydrogen peroxide  (cytoplasm)
   Genes: unknown gene and (Proteus_vulgaris_NCTC13145__.RAST.CDS.1442 or Proteus_vulgaris_NCTC13145__.RAST.CDS.812 or Proteus_vulgaris_NCTC13145__.RAST.CDS.811)

25. d_Serine deaminase, EC 4.3.1.18
   D-serine → Ammonium + Pyruvate  (cytoplasm)
   Genes: Proteus_vulgaris_NCTC13145__.RAST.CDS.2665 or Proteus_vulgaris_NCTC13145__.RAST.CDS.2666

Genes: Proteus_vulgaris_NCTC13145__.RAST.CDS.3062, Proteus_vulgaris_NCTC13145__.RAST.CDS.1744, Proteus_vulgaris_NCTC13145__.RAST.CDS.2447, Proteus_vulgaris_NCTC13145__.RAST.CDS.1355, Proteus_vulgaris_NCTC13145__.RAST.CDS.1854, Proteus_vulgaris_NCTC13145__.RAST.CDS.3552, Proteus_vulgaris_NCTC13145__.RAST.CDS.3553, Proteus_vulgaris_NCTC13145__.RAST.CDS.781, Proteus_vulgaris_NCTC13145__.RAST.CDS.780, Proteus_vulgaris_NCTC13145__.RAST.CDS.660, Proteus_vulgaris_NCTC13145__.RAST.CDS.661, Proteus_vulgaris_NCTC13145__.RAST.CDS.663, Proteus_vulgaris_NCTC13145__.RAST.CDS.662, Proteus_vulgaris_NCTC13145__.RAST.CDS.689, Proteus_vulgaris_NCTC13145__.RAST.CDS.541, Proteus_vulgaris_NCTC13145__.RAST.CDS.1800, Proteus_vulgaris_NCTC13145__.RAST.CDS.627, Proteus_vulgaris_NCTC13145__.RAST.CDS.2448, Proteus_vulgaris_NCTC13145__.RAST.CDS.673, Proteus_vulgaris_NCTC13145__.RAST.CDS.342, Proteus_vulgaris_NCTC13145__.RAST.CDS.1091, Proteus_vulgaris_NCTC13145__.RAST.CDS.1175, Proteus_vulgaris_NCTC13145__.RAST.CDS.1176, Proteus_vulgaris_NCTC13145__.RAST.CDS.1379, Proteus_vulgaris_NCTC13145__.RAST.CDS.1442, Proteus_vulgaris_NCTC13145__.RAST.CDS.812, Proteus_vulgaris_NCTC13145__.RAST.CDS.811, Proteus_vulgaris_NCTC13145__.RAST.CDS.2665, Proteus_vulgaris_NCTC13145__.RAST.CDS.2666, Proteus_vulgaris_NCTC13145__.RAST.CDS.3824, Proteus_vulgaris_NCTC13145__.RAST.CDS.1801, Proteus_vulgaris_NCTC13145__.RAST.CDS.1933, Proteus_vulgaris_NCTC13145__.RAST.CDS.2450, Proteus_vulgaris_NCTC13145__.RAST.CDS.2449

Subsystem: Glycine, serine, alanine, and threonine metabolism